Pentose phosphate pathway in Knoellia subterranea KCTC 19937

Class: Carbohydrate degradation. Proteins placed by automatic annotation (unreviewed entries).

Sub-pathway: D-glyceraldehyde 3-phosphate and beta-D-fructose 6-phosphate from D-ribose 5-phosphate and D-xylulose 5-phosphate (non-oxidative stage)
Step 2 of 3: transaldolase (EC 2.2.1.2). Genes: tal (N803_08570, A0A0A0JPS9)
  D-sedoheptulose 7-phosphate + D-glyceraldehyde 3-phosphate = D-erythrose 4-phosphate + beta-D-fructose 6-phosphate [RHEA:17053]

Sub-pathway: D-ribulose 5-phosphate from D-glucose 6-phosphate (oxidative stage)
Step 1 of 3: glucose-6-phosphate dehydrogenase (NADP(+)) (EC 1.1.1.49); glucose-6-phosphate dehydrogenase [NAD(P)(+)] (EC 1.1.1.363). Genes: zwf (N803_14890, A0A0A0JM70), zwf (N803_08580, A0A0A0JSZ5)
  D-glucose 6-phosphate + NADP(+) = 6-phospho-D-glucono-1,5-lactone + NADPH + H(+) [RHEA:15841]
Step 2 of 3: 6-phosphogluconolactonase (EC 3.1.1.31). Genes: pgl (N803_08590, A0A0A0JNP1)
  6-phospho-D-glucono-1,5-lactone + H2O = 6-phospho-D-gluconate + H(+) [RHEA:12556]
